# Fluorobenzoate degradation - Arthrobacter gengyunqii
KEGG pathway ageg00364
Organism: Arthrobacter gengyunqii (Prokaryotes > Bacteria > Actinomycetota > Arthrobacter)
Genes are placed on KEGG's reference pathway by orthology. The organism may not use every step.
Class: Metabolism > Xenobiotics biodegradation and metabolism

## Reactions
- 2-Bromomaleylacetate => 2-Maleylacetate. 2-Bromomaleylacetate + NADH + H+ <=> 2-Maleylacetate + NAD+ + Bromide (R07781, EC 1.3.1.32). Catalysed by maleylacetate reductase: MUG94_07240.
- 5-Fluoromuconolactone => 2-Maleylacetate. 5-Fluoromuconolactone + H2O <=> 2-Maleylacetate + Hydrofluoric acid (R08120, EC 3.1.1.45). Catalysed by carboxymethylenebutenolidase: MUG94_02260.
- 4-Fluoromuconolactone => 2-Maleylacetate. 4-Fluoromuconolactone + H2O <=> 2-Maleylacetate + Hydrofluoric acid (R08121, EC 3.1.1.45). Catalysed by carboxymethylenebutenolidase: MUG94_02260.
